Peptidoglycan recycling in Aeromonas sobria

Class: Cell wall biogenesis. Proteins placed by automatic annotation (unreviewed entries).

Member: anhydro-N-acetylmuramic acid kinase (EC 2.7.1.170). Genes: anmK (CJP16_15940, A0A2N3ISW1)
  1,6-anhydro-N-acetyl-beta-muramate + ATP + H2O = N-acetyl-D-muramate 6-phosphate + ADP + H(+) [RHEA:24952]
Member: N-acetylmuramic acid 6-phosphate etherase (EC 4.2.1.126). Genes: murQ (CJP16_19820, A0A2N3IPX1)
  N-acetyl-D-muramate 6-phosphate + H2O = N-acetyl-D-glucosamine 6-phosphate + (R)-lactate [RHEA:26410]
Member: UDP-N-acetylmuramate L-alanyl-gamma-D-glutamyl-meso-2,6-diaminoheptanedioate ligase (EC 6.3.2.45). Genes: mpl (CJP16_18180, A0A2N3IQG4)
  UDP-N-acetyl-alpha-D-muramate + L-alanyl-gamma-D-glutamyl-meso-2,6-diaminopimelate + ATP = UDP-N-acetyl-alpha-D-muramoyl-L-alanyl-gamma-D-glutamyl-meso-2,6-diaminopimelate + ADP + phosphate + H(+) [RHEA:29563]
